Fatty acid activation in Rhodobacter capsulatus SB 1003
Subsystem of EMBL GEMs Rhodobacter capsulatus SB 1003, a genome-scale metabolic model of Rhodobacter capsulatus SB 1003. It holds 5 reactions and 3 genes.
The model file names no subsystems; reactions are grouped by the subsystem or pathway that their identifiers have in BiGG, VMH, KEGG or MetaCyc, so a group may be only a fragment of its pathway.

reaction | equation | compartment | EC | gene rule | PMID
FACOAL160: Fatty acid  CoA ligase  hexadecanoate | ATP + CoA + Hexadecanoate (n-C16:0) → AMP + Palmitoyl-CoA (n-C16:0CoA) + Diphosphate | cytosol | 6.2.1.3 | RCAP_RS12060 [WP_013068147_1] or RCAP_RS15520 [WP_013068837_1] or RCAP_RS16950 [WP_013069122_1] | -
FACOAL161: Fatty acid  CoA ligase  hexadecenoate | ATP + CoA + Hexadecenoate (n-C16:1) → AMP + Hexadecenoyl-CoA (n-C16:1CoA) + Diphosphate | cytosol | - | RCAP_RS12060 [WP_013068147_1] or RCAP_RS15520 [WP_013068837_1] | -
FACOAL180: Fatty acid  CoA ligase  octadecanoate | ATP + CoA + Octadecanoate (n-C18:0) → AMP + Diphosphate + Stearoyl-CoA (n-C18:0CoA) | cytosol | 6.2.1.3 | RCAP_RS12060 [WP_013068147_1] | -
FACOAL181: Fatty acid  CoA ligase  octadecenoate | ATP + CoA + Octadecenoate (n-C18:1) → AMP + Octadecenoyl-CoA (n-C18:1CoA) + Diphosphate | cytosol | - | RCAP_RS12060 [WP_013068147_1] or RCAP_RS15520 [WP_013068837_1] | -
FACOAL80: Fatty-acid--CoA ligase (octanoate) | ATP + CoA + Octanoate (n-C8:0) → AMP + Octanoyl-CoA (n-C8:0CoA) + Diphosphate | cytosol | 6.2.1.3 | RCAP_RS12060 [WP_013068147_1] | -